CMP-3-deoxy-D-manno-octulosonate biosynthesis in Hafnia alvei FB1

Class: Nucleotide-sugar biosynthesis. Proteins placed by automatic annotation (unreviewed entries).

Sub-pathway: CMP-3-deoxy-D-manno-octulosonate from 3-deoxy-D-manno-octulosonate and CTP
Step 1 of 1: 3-deoxy-manno-octulosonate cytidylyltransferase (EC 2.7.7.38). Genes: kdsB (AT03_08345, A0A097R101)
  3-deoxy-alpha-D-manno-oct-2-ulosonate + CTP = CMP-3-deoxy-beta-D-manno-octulosonate + diphosphate [RHEA:23448]
